# Carbon fixation pathways in prokaryotes - Acidithiobacillus thiooxidans
KEGG pathway atx00720
Organism: Acidithiobacillus thiooxidans (Prokaryotes > Bacteria > other Pseudomonadota > Acidithiobacillus)
Projected from a reference pathway through KEGG orthologs, so not all of it need apply to this organism.
Class: Metabolism > Energy metabolism

Carbon fixation is an important pathway for autotrophs living in various environments. Plants and cyanobacteria fix CO2 as organic compounds using solar energy mainly by the reductive pentose phosphate cycle (also called Calvin cycle, Calvin-Benson cycle, or Calvin-Benson-Bassham cycle). There are, at least, five additional carbon fixation pathways known to exist in autotrophic bacteria and archaea, which differ in reducing compounds, energy source, and oxygen sensitivity of enzymes. (i) The reductive citric acid cycle (Arnon-Buchanan cycle) is found in microaerophiles and anaerobes, such as green sulfur bacteria. In one complete turn of this cycle, four molecules of CO2 are fixed by the enzymes that are sensitive to oxygen, resulting in the production of one molecule of oxaloacetate, which is itself an intermediate of the cycle. (ii) The reductive acetyl-CoA pathway (Wood-Ljungdahl pathway) is found in strictly anaerobic bacteria and archaea (Proteobacteria, Planctomycetes, Spirochaetes, and Euryarchaeota), some of which are methane-forming. A bifunctional enzyme, carbon monoxide dehydrogenase/acetyl-CoA synthase, catalyzes the reactions from CO2 to CO and from CO2 to a methyl group, and then to generate acetyl-CoA. (iii) The 3-hydroxypropionate bicycle is found in some green non-sulphur bacteria of the family Chloroflexaceae. In one complete turn of this bicycle, three molecules of bicarbonate are converted into one molecule of pyruvate. In addition, this bicycle provides the secondary benefit of useful intermediates for biosynthesis: acetyl-CoA, glyoxylate, and succinyl-CoA. (iv) The hydroxypropionate-hydroxybutyrate cycle is found in aerobic Crenarchaeota, Acidianus, Metallosphaera, and Sulfolobales. Some of the intermediates and the carboxylation reactions are the same as in the 3-hydroxypropionate bicycle. One complete turn of this cycle generates two molecules of acetyl-CoA, one of which is reutilized in the the cycle and the other is removed for cell material biosynthesis. (v) The dicarboxylate-hydroxybutyrate cycle was named after its intermediates: succinate (a kind of dicarboxylate) and hydroxybutyrate. This cycle has been found only in Ignicoccus hospitals, a strictly anaerobic hyperthermophilic archaea. Recent genome study suggests that this cycle may exist in Desulfurococcales (to which Ignicoccus belongs) and Thermoproteales (a taxon close to the origin of archaea). The first half of the cycle, from acetyl-CoA to succinate-CoA, corresponds to the reductive citric acid cycle and the latter half of the cycle, from succinate-CoA to two molecules of acetyl-CoA, corresponds to the hydroxypropionate-hydroxybutyrate cycle.

## Reactions
  Acetyl-CoA => Malonyl-CoA. ATP + Acetyl-CoA + HCO3- <=> ADP + Orthophosphate + Malonyl-CoA (R00742, EC 6.4.1.2). Catalysed by acetyl-CoA carboxylase, biotin carboxylase subunit: accC (GCD22_00287); acetyl-CoA carboxylase carboxyl transferase subunit alpha: accA (GCD22_02118); acetyl-CoA carboxylase carboxyl transferase subunit beta: accD (GCD22_02875); acetyl-CoA carboxylase biotin carboxyl carrier protein: accB (GCD22_00288).
  Fumarate <=> (S)-Malate. (S)-Malate <=> Fumarate + H2O (R01082, EC 4.2.1.2). Catalysed by fumarate hydratase, class II: fumC (GCD22_03309).
  Pyruvate => Phosphoenolpyruvate. ATP + Pyruvate + H2O <=> AMP + Phosphoenolpyruvate + Orthophosphate (R00199, EC 2.7.9.2). Catalysed by pyruvate, water dikinase: ppsA (GCD22_01311), ppsA (GCD22_02019).
  Phosphoenolpyruvate => Oxaloacetate. Orthophosphate + Oxaloacetate <=> H2O + Phosphoenolpyruvate + CO2 (R00345, EC 4.1.1.31). Catalysed by phosphoenolpyruvate carboxylase: ppc (GCD22_00991).
  Succinate => Succinyl-CoA. ATP + Succinate + CoA <=> ADP + Orthophosphate + Succinyl-CoA (R00405, EC 6.2.1.5). Catalysed by succinyl-CoA synthetase alpha subunit: sucD (GCD22_00519); succinyl-CoA synthetase beta subunit: sucC (GCD22_00517).
  2-Oxoglutarate => Isocitrate. Isocitrate + NADP+ <=> 2-Oxoglutarate + CO2 + NADPH + H+ (R00267, EC 1.1.1.42). Catalysed by isocitrate dehydrogenase: icd (GCD22_00516).
  Isocitrate => cis-Aconitate. Isocitrate <=> cis-Aconitate + H2O (R01900, EC 4.2.1.3). Catalysed by aconitate hydratase: aco2 (GCD22_00515).
  cis-Aconitate => Citrate. Citrate <=> cis-Aconitate + H2O (R01325, EC 4.2.1.3). Catalysed by aconitate hydratase: aco2.
  10-Formyltetrahydrofolate => 5,10-Methenyltetrahydrofolate. 5,10-Methenyltetrahydrofolate + H2O <=> 10-Formyltetrahydrofolate + H+ (R01655, EC 3.5.4.9). Catalysed by methylenetetrahydrofolate dehydrogenase (NADP+) / methenyltetrahydrofolate cyclohydrolase: folD (GCD22_00985).
  5,10-Methenyltetrahydrofolate => 5,10-Methylenetetrahydrofolate. 5,10-Methylenetetrahydrofolate + NADP+ <=> 5,10-Methenyltetrahydrofolate + NADPH (R01220, EC 1.5.1.5). Catalysed by methylenetetrahydrofolate dehydrogenase (NADP+) / methenyltetrahydrofolate cyclohydrolase: folD.
  5,10-Methylenetetrahydrofolate => 5-Methyltetrahydrofolate. 5-Methyltetrahydrofolate + NAD+ <=> 5,10-Methylenetetrahydrofolate + NADH + H+ (R07168, EC 1.5.1.54). Catalysed by methylenetetrahydrofolate reductase (NADH): metF (GCD22_03216).
  Acetyl phosphate <=> Acetate. ATP + Acetate <=> ADP + Acetyl phosphate (R00315, EC 2.7.2.1). Catalysed by acetate kinase: ackA (GCD22_02077).
  Acetate => Acetyl-CoA. ATP + Acetate + CoA <=> AMP + Diphosphate + Acetyl-CoA (R00235, EC 6.2.1.1). Catalysed by acetyl-CoA synthetase: acsA (GCD22_01400).
